Tricarboxylic acid cycle in Amycolatopsis balhimycina DSM 5908

Class: Carbohydrate metabolism. Proteins placed by automatic annotation (unreviewed entries).

Sub-pathway: isocitrate from oxaloacetate
Step 1 of 2: citrate synthase (unknown stereospecificity) (EC 2.3.3.16); citrate (Si)-synthase (EC 2.3.3.1). Genes: DMA12_20090 (A0A428WIN4)
  oxaloacetate + acetyl-CoA + H2O = citrate + CoA + H(+) [RHEA:16845]
Step 2 of 2: aconitate hydratase (EC 4.2.1.3). Genes: acnA (DMA12_36150, A0A428W3C6)
  citrate = D-threo-isocitrate [RHEA:10336]

Sub-pathway: succinyl-CoA from 2-oxoglutarate (dehydrogenase route)
Step 1 of 1: dihydrolipoyllysine-residue succinyltransferase (EC 2.3.1.61); oxoglutarate dehydrogenase (succinyl-transferring) (EC 1.2.4.2). Genes: kgd (DMA12_04140, A0A428X2P3)
  N(6)-[(R)-dihydrolipoyl]-L-lysyl-[protein] + succinyl-CoA = N(6)-[(R)-S(8)-succinyldihydrolipoyl]-L-lysyl-[protein] + CoA [RHEA:15213]
  N(6)-[(R)-lipoyl]-L-lysyl-[protein] + 2-oxoglutarate + H(+) = N(6)-[(R)-S(8)-succinyldihydrolipoyl]-L-lysyl-[protein] + CO2 [RHEA:12188]

Sub-pathway: succinate from succinyl-CoA (ligase route)
Step 1 of 1: succinate--CoA ligase (ADP-forming) (EC 6.2.1.5); succinate--CoA ligase (GDP-forming) (EC 6.2.1.4). Genes: sucD (DMA12_41105, A0A428VZF8), sucC (DMA12_41100, A0A428VZH5), sucD (DMA12_16205, A0A428WMR4)
  succinate + ATP + CoA = succinyl-CoA + ADP + phosphate [RHEA:17661]
  GTP + succinate + CoA = succinyl-CoA + GDP + phosphate [RHEA:22120]

Sub-pathway: fumarate from succinate (eukaryal route)
Step 1 of 1: succinate dehydrogenase (EC 1.3.5.1). Genes: DMA12_28505 (A0A428W9L1)
  a quinone + succinate = fumarate + a quinol [RHEA:40523]

Sub-pathway: (S)-malate from fumarate
Step 1 of 1: fumarate hydratase (EC 4.2.1.2). Genes: aspA (DMA12_14190, A0A428WQ70)
  (S)-malate = fumarate + H2O [RHEA:12460]

Not placed at a step:
Other members. Genes: DMA12_36635 (A0A428W336), DMA12_20200 (A0A428WIP7)
